EMBL GEMs Methylophaga aminisulfidivorans MP: Glycolysis / Gluconeogenesis
Organism: Methylophaga aminisulfidivorans MP
23 reactions and 26 genes.
The model file names no subsystems; reactions are grouped by the subsystem or pathway that their identifiers have in BiGG, VMH, KEGG or MetaCyc, so a group may be only a fragment of its pathway.

1. Alcohol dehydrogenase (ethanol, NADP), EC 1.1.1.1, 1.1.1.184, 1.1.1.2
   Ethanol + NADP+ <=> Acetaldehyde + H+ + NADPH  (cytosol)
   Genes: WP_007145105.1 or WP_007145290.1

2. Enolase, EC 4.2.1.11
   D-Glycerate 2-phosphate <=> H2O + Phosphoenolpyruvate  (cytosol)
   Genes: WP_007145519.1

3. Pyruvate kinase, EC 2.7.1.40
   ADP + H+ + Phosphoenolpyruvate => ATP + Pyruvate  (cytosol)
   Genes: WP_007145139.1 or WP_040576345.1

4. Pyruvate dehydrogenase, EC 2.3.1.12
   CoA + NAD+ + Pyruvate => Acetyl-CoA + CO2 + NADH  (cytosol)
   Genes: aceE and WP_007144899.1 and WP_007144900.1

5. Pyruvate-ferredoxin oxidoreductase, EC 1.2.7.1, 1.2.7.11
   CoA + Pyruvate + 2 Oxidized ferredoxin => Acetyl-CoA + CO2 + H+ + 2 Reduced ferredoxin  (cytosol)

6. Phosphoenolpyruvate synthase, EC 2.7.9.2
   ATP + H2O + Pyruvate => AMP + 2 H+ + Phosphoenolpyruvate + Phosphate  (cytosol)
   Genes: ppsA

7. Fructose-bisphosphate aldolase, EC 4.1.2.13
   D-Fructose 1,6-bisphosphate <=> Dihydroxyacetone phosphate + Glyceraldehyde 3-phosphate  (cytosol)
   Genes: WP_007144437.1

8. Triose-phosphate isomerase, EC 5.3.1.1
   Dihydroxyacetone phosphate <=> Glyceraldehyde 3-phosphate  (cytosol)
   Genes: WP_007146597.1

9. Fructose 6-phosphate aldolase, EC 4.1.2
   D-Fructose 6-phosphate <=> Dihydroxyacetone + Glyceraldehyde 3-phosphate  (cytosol)

10. Glyceraldehyde-3-phosphate dehydrogenase, EC 1.2.1.59
   Glyceraldehyde 3-phosphate + NAD+ + Phosphate <=> 3-Phospho-D-glyceroyl phosphate + H+ + NADH  (cytosol)
   Genes: WP_007144434.1 or WP_007146424.1

11. Glyceraldehyde-3-phosphate dehydrogenase (NAD(P)+) (phosphorylating), EC 1.2.1.59
   3-Phospho-D-glyceroyl phosphate + H+ + NADPH => Glyceraldehyde 3-phosphate + NADP+ + Phosphate  (cytosol)
   Genes: WP_007146424.1

12. Phosphoglycerate kinase, EC 2.7.2.3
   3-Phospho-D-glycerate + ATP <=> 3-Phospho-D-glyceroyl phosphate + ADP  (cytosol)
   Genes: WP_007144435.1

13. Fructose-bisphosphatase, EC 3.1.3.11
   D-Fructose 1,6-bisphosphate + H2O => D-Fructose 6-phosphate + Phosphate  (cytosol)
   Genes: WP_007144226.1 or WP_007144545.1

14. Glucose 6 phosphate isomerase, EC 5.3.1.9
   Beta D glucose 6 phosphate <=> D-Fructose 6-phosphate  (cytosol)

15. Glucose-6-phosphate isomerase, EC 5.3.1.9
   D-Glucose 6-phosphate <=> D-Fructose 6-phosphate  (cytosol)
   Genes: WP_007146265.1

16. Glycine-cleavage complex, EC 1.8.1.4
   NAD+ + Dihydrolipolprotein => H+ + NADH + Lipoylprotein  (cytosol)
   Genes: QQL60_RS00435

17. Hexokinase (D-glucose:ATP), EC 2.7.1.2
   ATP + D-Glucose => ADP + D-Glucose 6-phosphate + H+  (cytosol)
   Genes: WP_007146666.1

18. Phosphoglycerate mutase, EC 5.4.2.12
   D-Glycerate 2-phosphate <=> 3-Phospho-D-glycerate  (cytosol)
   Genes: WP_007144074.1 or WP_007144271.1

19. 1,4-alpha-glucan branching enzyme (glycogen -> bglycogen), EC 2.4.1.18
   Glycogen => Branching glycogen  (cytosol)
   Genes: WP_040576581.1

20. Glycogen debranching enzyme (bglycogen -> glycogen), EC 2.4.1.18
   Branching glycogen => Glycogen  (cytosol)

21. Glycogen phosphorylase
   Glycogen + Phosphate => D-Glucose 1-phosphate  (cytosol)
   Genes: QQL60_RS10470 or WP_040576581.1

22. Glucose-1-phosphate adenylyltransferase, EC 2.7.7.27
   ATP + D-Glucose 1-phosphate + H+ => ADPglucose + Diphosphate  (cytosol)
   Genes: glgC

23. Glycogen synthase (ADPGlc), EC 2.4.1.21
   ADPglucose => ADP + Glycogen + H+  (cytosol)
   Genes: WP_007144540.1 or WP_007146632.1